Organism: Solanum tuberosum
Source: MapMan bin assignment (Mercator4 v7, UniTato)

Genes assigned to this bin (1):
- Soltu.DM.03G021120

MapMan bin: RNA processing > pre-RNA group-I/-II intron splicing > PPR-type RNA splicing factor activities > plastidial PPR-type RNA splicing factor activities > RNA splicing factor *(EMB1270)
Identifier: 15.2.1.2.12
Parent bin: RNA processing > pre-RNA group-I/-II intron splicing > PPR-type RNA splicing factor activities > plastidial PPR-type RNA splicing factor activities
